A KEGG organism pathway
Organism: Terribacillus saccharophilus (Prokaryotes > Bacteria > Bacilli > Terribacillus)
Projected from a reference pathway through KEGG orthologs, so not all of it need apply to this organism.

Reactions:
* L-Tyrosine <=> 3-(4-Hydroxyphenyl)pyruvate. L-Tyrosine + 2-Oxoglutarate <=> 3-(4-Hydroxyphenyl)pyruvate + L-Glutamate (R00734, EC 2.6.1.9). Catalysed by histidinol-phosphate aminotransferase: GZ22_08375.
* 3,4-Dihydroxyphenylacetate => Homovanillate. S-Adenosyl-L-methionine + 3,4-Dihydroxyphenylacetate <=> S-Adenosyl-L-homocysteine + Homovanillate (R03304, EC 2.1.1.6). Catalysed by catechol O-methyltransferase: GZ22_03150.
* 4-Hydroxyphenylacetate => 3,4-Dihydroxyphenylacetate. 4-Hydroxyphenylacetate + Oxygen + NADH + H+ <=> 3,4-Dihydroxyphenylacetate + NAD+ + H2O (R02698, EC 1.14.14.9). Catalysed by 4-hydroxyphenylacetate 3-monooxygenase: GZ22_02140.
* 4-Hydroxyphenylacetaldehyde => 4-Hydroxyphenylethanol. 4-Hydroxyphenylethanol + NAD+ <=> 4-Hydroxyphenylacetaldehyde + NADH + H+ (R04304, EC 1.1.1.90). Catalysed by aryl-alcohol dehydrogenase: GZ22_13250.
* Succinate semialdehyde => Succinate. Succinate semialdehyde + NAD+ + H2O <=> Succinate + NADH + H+ (R00713, EC 1.2.1.16). Catalysed by succinate-semialdehyde dehydrogenase / glutarate-semialdehyde dehydrogenase: gabD (GZ22_00090).
* Succinate semialdehyde => Succinate. Succinate semialdehyde + NADP+ + H2O <=> Succinate + NADPH + H+ (R00714, EC 1.2.1.16, 1.2.1.79). Catalysed by succinate-semialdehyde dehydrogenase / glutarate-semialdehyde dehydrogenase: gabD.
* Dopamine => 3-Methoxytyramine. S-Adenosyl-L-methionine + Dopamine <=> S-Adenosyl-L-homocysteine + 3-Methoxytyramine (R04301, EC 2.1.1.6). Catalysed by catechol O-methyltransferase: GZ22_03150.
* 3,4-Dihydroxymandelate <=> 3-Methoxy-4-hydroxymandelate. S-Adenosyl-L-methionine + 3,4-Dihydroxymandelate <=> S-Adenosyl-L-homocysteine + 3-Methoxy-4-hydroxymandelate (R04887, EC 2.1.1.6). Catalysed by catechol O-methyltransferase: GZ22_03150.
* L-Noradrenaline => L-Normetanephrine. S-Adenosyl-L-methionine + L-Noradrenaline <=> S-Adenosyl-L-homocysteine + L-Normetanephrine (R02534, EC 2.1.1.6). Catalysed by catechol O-methyltransferase: GZ22_03150.
* L-Adrenaline => L-Metanephrine. S-Adenosyl-L-methionine + L-Adrenaline <=> S-Adenosyl-L-homocysteine + L-Metanephrine (R02920, EC 2.1.1.6). Catalysed by catechol O-methyltransferase: GZ22_03150.
* 3-Hydroxyphenylacetate => 3,4-Dihydroxyphenylacetate. 3-Hydroxyphenylacetate + Oxygen + NADH + H+ <=> 3,4-Dihydroxyphenylacetate + NAD+ + H2O (R03299, EC 1.14.14.9). Catalysed by 4-hydroxyphenylacetate 3-monooxygenase: GZ22_02140.
* 3,4-Dihydroxyphenylethyleneglycol <=> 3,4-Dihydroxymandelaldehyde. 3,4-Dihydroxyphenylethyleneglycol + NAD+ <=> 3,4-Dihydroxymandelaldehyde + NADH + H+ (R04880, EC 1.1.1.1). Catalysed by S-(hydroxymethyl)glutathione dehydrogenase / alcohol dehydrogenase: GZ22_00730, GZ22_03835.
* 3,4-Dihydroxyphenylethyleneglycol => 3-Methoxy-4-hydroxyphenylethyleneglycol. S-Adenosyl-L-methionine + 3,4-Dihydroxyphenylethyleneglycol <=> S-Adenosyl-L-homocysteine + 3-Methoxy-4-hydroxyphenylethyleneglycol (R04881, EC 2.1.1.6). Catalysed by catechol O-methyltransferase: GZ22_03150.

Name of this pathway: Tyrosine metabolism - Terribacillus saccharophilus
KEGG pathway tap00350
Class: Metabolism > Amino acid metabolism
